One subsystem of EMBL GEMs Sediminibacillus albus CGMCC 1 6502, a genome-scale metabolic model of Sediminibacillus albus CGMCC 1 6502: 4 reactions and 5 genes.
The model file names no subsystems; reactions are grouped by the subsystem or pathway that their identifiers have in BiGG, VMH, KEGG or MetaCyc, so a group may be only a fragment of its pathway.

1. Glycolate oxidase, EC 1.1.3.15
   Glycolate + O2 → Glyoxylate + Hydrogen peroxide  (cytosol)
   Genes: WP_093212660.1

2. Glyoxylate oxidase
   Glyoxylate + H2O + NAD+ → 2 H+ + NADH + Oxalate  (cytosol)
   Genes: WP_093212897.1 or WP_093215747.1

3. Serine-glyoxilate aminotransferase, EC 2.6.1.45
   Glyoxylate + L-Serine ⇌ Glycine + Hydroxypyruvate  (cytosol)
   Genes: WP_093214484.1

4. Glycine oxidase, EC 1.4.3.19, 1.4.3.3
   Glycine + H2O + O2 → Glyoxylate + Hydrogen peroxide + Ammonium  (cytosol)
   Genes: WP_093210451.1

Subsystem: Glyoxylate and dicarboxylate metabolism